# Nucleotide excision repair - Streptomyces alfalfae
KEGG pathway ssia03420
Organism: Streptomyces alfalfae (Prokaryotes > Bacteria > Actinomycetota > Streptomyces)
Projected from a reference pathway through KEGG orthologs, so not all of it need apply to this organism.
Class: Genetic Information Processing > Replication and repair

Nucleotide excision repair (NER) is a mechanism to recognize and repair bulky DNA damage caused by compounds, environmental carcinogens, and exposure to UV-light. In humans hereditary defects in the NER pathway are linked to at least three diseases: xeroderma pigmentosum (XP), Cockayne syndrome (CS), and trichothiodystrophy (TTD). The repair of damaged DNA involves at least 30 polypeptides within two different sub-pathways of NER known as transcription-coupled repair (TCR-NER) and global genome repair (GGR-NER). TCR refers to the expedited repair of lesions located in the actively transcribed strand of genes by RNA polymerase II (RNAP II). In GGR-NER the first step of damage recognition involves XPC-hHR23B complex together with XPE complex (in prokaryotes, uvrAB complex). The following steps of GGR-NER and TCR-NER are similar.

## Genes
A7J05_21170: transcription-repair coupling factor [K03723; EC 5.6.2.4]
A7J05_04115: ABC transporter [K03701]
A7J05_27185: excinuclease ABC subunit A [K03701]
A7J05_27140: excinuclease ABC subunit B [K03702]
A7J05_12760: ATP-dependent DNA helicase [K03657; EC 5.6.2.4]
A7J05_14595: ATP-dependent DNA helicase PcrA [K03657; EC 5.6.2.4]
A7J05_26925: DNA polymerase I [K02335; EC 2.7.7.7]
A7J05_11365: DNA ligase (NAD(+)) LigA [K01972; EC 6.5.1.2]
A7J05_19785: helicase [K10843; EC 5.6.2.4]
